Pathway: Neutrophil extracellular trap formation - Capricornis sumatraensis (Sumatran serow)
KEGG pathway csum04613
Organism: Capricornis sumatraensis (Sumatran serow) (Eukaryotes > Animals > Mammals > Artiodactyla)
Derived from the reference map by orthology, which does not show that the pathway is active here.
Class: Organismal Systems > Immune system

Interactions and regulation (reference wiring, genes placed by orthology):
- 138073197 [FCGR3] activates SYK.
- SYK activates MAP3K7.
- MAP3K7 activates MAP2K1/MAP2K2 by phosphorylation.
- MAP2K1/MAP2K2 activates MAPK3/MAPK1 by phosphorylation.
- MAPK3/MAPK1 indirectly activates the complex of CYBB + CYBA + NCF1 + NCF2 + RAC1/RAC2 + NCF4.
- The complex of CYBB + CYBA + NCF1 + NCF2 + RAC1/RAC2 + NCF4 activates Hydrogen peroxide/Superoxide.
- Hydrogen peroxide/Superoxide indirectly activates ELANE.
- ELANE changes state to ELANE.
- RAF1 activates MAP2K1/MAP2K2 by phosphorylation.
- TLR7/TLR8 indirectly activates the complex of CYBB + CYBA + NCF1 + NCF2 + RAC1/RAC2 + NCF4.
- 12-O-Tetradecanoylphorbol 13-acetate indirectly activates PRKCA/PRKCB/PRKCG.
- PRKCA/PRKCB/PRKCG activates ATG7.
- PRKCA/PRKCB/PRKCG indirectly activates the complex of CYBB + CYBA + NCF1 + NCF2 + RAC1/RAC2 + NCF4.
- SRC activates FCGR1A, 138072922 [FCGR2A], ITGAM/ITGB2, ITGAL/ITGB2, CLEC7A, ITGAM and C5AR1.
- 138072922 [FCGR2A] binds SYK.
- SYK activates PLCB2 group (PLCB2, PLCB3, PLCB1, PLCB4, PLCG1, PLCG2) and PIK3CB group (PIK3CB, PIK3CA, PIK3CD, PIK3R3, PIK3R2, PIK3R1).
- SYK indirectly activates MAPK3/MAPK1.
- PLCB2 group activates Diacylglycerol and D-myo-Inositol 1,4,5-trisphosphate.
- Diacylglycerol activates PRKCA/PRKCB/PRKCG.
- PIK3CB group activates Phosphatidylinositol-3,4,5-trisphosphate.
- Phosphatidylinositol-3,4,5-trisphosphate activates AKT3/AKT1/AKT2 and NFKB1/RELA.
- AKT3/AKT1/AKT2 indirectly activates MTOR.
- MTOR indirectly activates ATG7.
- CLEC7A binds SYK.
- ITGAL/ITGB2 binds SYK.
- ITGAM/ITGB2 binds SYK.
- C5AR1 binds SYK.
- C5AR1 indirectly activates Calcium cation.
- Calcium cation indirectly activates PADI4.
- PADI4 changes state to PADI4.
- ITGAM binds SYK.
- ITGAM indirectly activates Calcium cation.
- VDAC1 group (VDAC1, VDAC2, VDAC3, SLC25A6, SLC25A5, SLC25A4, SLC25A31, PPIF) indirectly activates Hydrogen peroxide/Superoxide.
- MPO changes state to MPO.
- beta-D-Glucan activates ITGAM/ITGB2 and ITGAL/ITGB2.
- beta-D-Glucan activates CLEC7A.
- Mannan activates ITGAM/ITGB2 and ITGAL/ITGB2.
- C5 activates C5AR1.
- Lipopolysaccharide activates TLR2 and TLR4.
- TLR4 indirectly activates MAPK14 group (MAPK14, MAPK13, MAPK11, MAPK12).
- TLR2 indirectly activates MAPK3/MAPK1.
- The complex of ITGA2B + ITGB3 binds FGA/FGB/FGG.
- FGA/FGB/FGG binds ITGAM/ITGB2.
- HMGB1 activates TLR2 and TLR4.
- VWF binds ITGAM/ITGB2.
- 138093078 [CASP4] activates GSDMD.
- SELP activates SELPLG.
- HMGB1 activates AGER.
- CASP1 activates GSDMD.

Genes:
- PIK3CB (138077632): phosphatidylinositol-4,5-bisphosphate 3-kinase catalytic subunit alpha/beta/delta [K00922; EC 2.7.1.153]
- PIK3CA (138078664): phosphatidylinositol-4,5-bisphosphate 3-kinase catalytic subunit alpha/beta/delta [K00922; EC 2.7.1.153]
- PIK3CD (138090579): phosphatidylinositol-4,5-bisphosphate 3-kinase catalytic subunit alpha/beta/delta [K00922; EC 2.7.1.153]
- PLCG1 (138091662): phosphatidylinositol phospholipase C, gamma-1 [K01116; EC 3.1.4.11]
- 138094988: cathepsin G [K01319; EC 3.4.21.20]
- ELANE (138085960): (RefSeq) neutrophil elastase [K01327; EC 3.4.21.37]
- CASP1 (138092751): caspase 1 [K01370; EC 3.4.22.36]
- NFKB1 (138082416): nuclear factor NF-kappa-B p105 subunit [K02580]
- PIK3R3 (138072990): phosphoinositide-3-kinase regulatory subunit alpha/beta/delta [K02649]
- PIK3R2 (138085299): phosphoinositide-3-kinase regulatory subunit alpha/beta/delta [K02649]
- PIK3R1 (138094606): phosphoinositide-3-kinase regulatory subunit alpha/beta/delta [K02649]
- PRKCA (138084383): classical protein kinase C alpha type [K02677; EC 2.7.11.13]
- VWF (138079338): (RefSeq) von Willebrand factor isoform X1 [K03900]
- FGA (138093485): fibrinogen alpha chain [K03903]
- FGB (138093677): fibrinogen beta chain [K03904]
- FGG (138093749): fibrinogen gamma chain [K03905]
- C5 (138080838): complement component 5 [K03994]
- C5AR1 (138096269): C5a anaphylatoxin chemotactic receptor 1 [K04010]
- RAF1 (138087579): RAF proto-oncogene serine/threonine-protein kinase [K04366; EC 2.7.11.1]
- MAP2K1 (138071502): mitogen-activated protein kinase kinase 1 [K04368; EC 2.7.12.2]
- MAP2K2 (138085478): mitogen-activated protein kinase kinase 2 [K04369; EC 2.7.12.2]
- MAPK3 (138075362): mitogen-activated protein kinase 1/3 [K04371; EC 2.7.11.24]
- MAPK1 (138093481): mitogen-activated protein kinase 1/3 [K04371; EC 2.7.11.24]
- RAC1 (138077173): Ras-related C3 botulinum toxin substrate 1 [K04392]
- 138093078: caspase 4 [K04394; EC 3.4.22.57, 3.4.22.64]
- MAP3K7 (138089456): mitogen-activated protein kinase kinase kinase 7 [K04427; EC 2.7.11.25]
- MAPK14 (138069551): p38 MAP kinase [K04441; EC 2.7.11.24]
- MAPK13 (138069798): p38 MAP kinase [K04441; EC 2.7.11.24]
- MAPK11 (138077601): p38 MAP kinase [K04441; EC 2.7.11.24]
- MAPK12 (138078430): p38 MAP kinase [K04441; EC 2.7.11.24]
- AKT3 (138090166): RAC serine/threonine-protein kinase [K04456; EC 2.7.11.1]
- AKT1 (138095368): RAC serine/threonine-protein kinase [K04456; EC 2.7.11.1]
- AKT2 (138095815): RAC serine/threonine-protein kinase [K04456; EC 2.7.11.1]
- RELA (138083029): transcription factor p65 [K04735]
- CLCN5 (138070856): chloride channel 3/4/5 [K05012]
- CLCN4 (138070960): chloride channel 3/4/5 [K05012]
- CLCN3 (138081514): chloride channel 3/4/5 [K05012]
- TLR7 (138071194): toll-like receptor 7 [K05404]
- ACTB (138076561): actin beta/gamma 1 [K05692]
- ACTG1 (138084736): actin beta/gamma 1 [K05692]
- SRC (138091867): tyrosine-protein kinase Src [K05704; EC 2.7.10.2]
- ITGAL (138075335): integrin alpha L [K05718]
- SYK (138080997): spleen tyrosine kinase [K05855; EC 2.7.10.2]
- PLCB2 (138074402): phosphatidylinositol phospholipase C, beta [K05858; EC 3.1.4.11]
- PLCB3 (138082666): phosphatidylinositol phospholipase C, beta [K05858; EC 3.1.4.11]
- PLCB1 (138091567): phosphatidylinositol phospholipase C, beta [K05858; EC 3.1.4.11]
- PLCB4 (138091774): phosphatidylinositol phospholipase C, beta [K05858; EC 3.1.4.11]
- PLCG2 (138096157): phosphatidylinositol phospholipase C, gamma-2 [K05859; EC 3.1.4.11]
- VDAC1 (138086414): voltage-dependent anion channel protein 1 [K05862]
- SLC25A6 (138070890): solute carrier family 25 (mitochondrial adenine nucleotide translocator), member 4/5/6/31 [K05863]
- SLC25A5 (138071042): solute carrier family 25 (mitochondrial adenine nucleotide translocator), member 4/5/6/31 [K05863]
- SLC25A4 (138077873): solute carrier family 25 (mitochondrial adenine nucleotide translocator), member 4/5/6/31 [K05863]
- SLC25A31 (138093933): solute carrier family 25 (mitochondrial adenine nucleotide translocator), member 4/5/6/31 [K05863]
- HDAC1 (138075432): histone deacetylase 1/2 [K06067; EC 3.5.1.98]
- HDAC2 (138089533): histone deacetylase 1/2 [K06067; EC 3.5.1.98]
- GP1BA (138083301): platelet glycoprotein Ib alpha chain [K06261]
- ITGAM (138075843): integrin alpha M [K06461]
- 138073197: low affinity immunoglobulin gamma Fc receptor III [K06463]
- ITGB2 (138078867): integrin beta 2 [K06464]
- 138072922: low affinity immunoglobulin gamma Fc receptor II-a [K06472]
- ITGA2B (138083814): integrin alpha 2B [K06476]
- ITGB3 (138083664): integrin beta 3 [K06493]
- SELP (138090224): selectin, platelet [K06496]
- FCGR1A (138073704): high affinity immunoglobulin gamma Fc receptor I [K06498]
- SELPLG (138093883): selectin P ligand [K06544]
- MTOR (138090571): serine/threonine-protein kinase mTOR [K07203; EC 2.7.11.1]
- RAC2 (138079167): Ras-related C3 botulinum toxin substrate 2 [K07860]
- CYBA (138096522): cytochrome b-245, alpha polypeptide [K08009]
- NCF2 (138090531): neutrophil cytosolic factor 2 [K08010]
- NCF1 (138076411): neutrophil cytosolic factor 1 [K08011]
- NCF4 (138078198): neutrophil cytosolic factor 4 [K08012]
- ATG7 (138087150): ubiquitin-like modifier-activating enzyme ATG7 [K08337]
- PPIF (138087064): (RefSeq) peptidyl-prolyl cis-trans isomerase F, mitochondrial [K09565; EC 5.2.1.8]
- AQP9 (138072714): aquaporin-9 [K09877]
- CLEC7A (138078282): C-type lectin domain family 7 member A [K10074]
- TLR2 (138093606): toll-like receptor 2 [K10159]
- TLR4 (138080988): toll-like receptor 4 [K10160]
- TLR8 (138071209): toll-like receptor 8 [K10170]
- MPO (138083717): myeloperoxidase [K10789; EC 1.11.2.2]
- HMGB1 (138089003): high mobility group protein B1 [K10802]
- 138069243: histone H2A type 1-H [K11251]
- MACROH2A2 (138087194): core histone macro-H2A.2 isoform X1 [K11251]
- 138098036: histone H2A type 1 [K11251]
- 138071091: histone H2B 1/2-like [K11252]
- 138073127: histone H2B type 2-E-like [K11252]
- 138073165: histone H2B type 2-F [K11252]
- H3C3 (138069423): histone H3.1 [K11253]
- 138076790: histone H3.3A-like [K11253]
- H3-3B (138084692): histone H3.3 [K11253]
- 138091175: histone H3.3A-like [K11253]
- HDAC3 (138085225): histone deacetylase 3 [K11404; EC 3.5.1.98]
- HDAC8 (138070923): histone deacetylase 8 [K11405; EC 3.5.1.98]
- HDAC4 (138070760): histone deacetylase 4/5 [K11406; EC 3.5.1.98]
- HDAC5 (138083059): histone deacetylase 4/5 [K11406; EC 3.5.1.98]
- HDAC6 (138070850): histone deacetylase 6 [K11407; EC 3.5.1.98]
- HDAC7 (138079179): histone deacetylase 7 [K11408; EC 3.5.1.98]
- HDAC9 (138080064): histone deacetylase 9 [K11409; EC 3.5.1.98]
- HDAC11 (138087421): histone deacetylase 11 [K11418; EC 3.5.1.98]
- 138086899: cathelicidin-7-like [K13916]
- 138087016: KO [K13916]
- VDAC2 (138087565): voltage-dependent anion channel protein 2 [K15040]
- VDAC3 (138077750): voltage-dependent anion channel protein 3 [K15041]
- HDAC10 (138078429): histone deacetylase 10 [K18671; EC 3.5.1.98]
- PRKCB (138077147): classical protein kinase C beta type [K19662; EC 2.7.11.13]
- PRKCG (138095850): classical protein kinase C gamma type [K19663; EC 2.7.11.13]
- AGER (138069228): receptor for advanced glycosylation end products [K19722]
- GSDMD (138088472): gasdermin-D [K20917]
- CYBB (138070868): NADPH oxidase 2 [K21421; EC 1.-.-.-]
- AZU1 (138086280): azurocidin [K24665]
- PADI4 (138075338): protein-arginine deiminase 4 [K24669; EC 3.5.3.15]
